MapMan bin: Protein biosynthesis > organelle machinery > plastidial ribosome biogenesis > large ribosomal subunit proteome > component bL35c
Species: Glycine max
Database: MapMan bin assignment (MapMan store resource 533)
Identifier: 17.6.2.2.30
Parent bin: Protein biosynthesis > organelle machinery > plastidial ribosome biogenesis > large ribosomal subunit proteome

Genes assigned to this bin (2):
- LOC100305559 (50S ribosomal protein L35)
- LOC100306481 (uncharacterized LOC100306481)
